L-methionine biosynthesis via de novo pathway in Hymenobacter persicinus

Class: Amino-acid biosynthesis. Proteins placed by automatic annotation (unreviewed entries).

Sub-pathway: L-homoserine from L-aspartate
Step 1 of 3: aspartate kinase (EC 2.7.2.4). Genes: EWM57_11665 (A0A4Q5LAJ6), EWM57_04050 (A0A4Q5LEN3)
  L-aspartate + ATP = 4-phospho-L-aspartate + ADP [RHEA:23776]
Step 2 of 3: aspartate-semialdehyde dehydrogenase (EC 1.2.1.11). Genes: asd (EWM57_12540, A0A4Q5LAC5)
  L-aspartate 4-semialdehyde + phosphate + NADP(+) = 4-phospho-L-aspartate + NADPH + H(+) [RHEA:24284]

Sub-pathway: L-methionine from L-homocysteine (MetH route)
Step 1 of 1: methionine synthase (EC 2.1.1.13). Genes: metH (EWM57_14660, A0A4Q5LBA7)
  (6S)-5-methyl-5,6,7,8-tetrahydrofolate + L-homocysteine = (6S)-5,6,7,8-tetrahydrofolate + L-methionine [RHEA:11172]

Sub-pathway: O-acetyl-L-homoserine from L-homoserine
Step 1 of 1: homoserine O-acetyltransferase (EC 2.3.1.31). Genes: metX (EWM57_12485, A0A4Q5LAB7)
  L-homoserine + acetyl-CoA = O-acetyl-L-homoserine + CoA [RHEA:13701]

Not placed at a step:
Other members. Genes: EWM57_12480 (A0A4Q5LAW0)
